Sulfur metabolism in Tepidiphilus margaritifer DSM 15129
Subsystem of EMBL GEMs Tepidiphilus margaritifer DSM 15129, a genome-scale metabolic model of Tepidiphilus margaritifer DSM 15129. It holds 3 reactions and 2 genes.
The model file names no subsystems; reactions are grouped by the subsystem or pathway that their identifiers have in BiGG, VMH, KEGG or MetaCyc, so a group may be only a fragment of its pathway.

1. Aminoacetaldehyde oxidation (ALDD31)
   Aminoacetaldehyde + H2O + NAD+ → Glycine + 2 H+ + NADH  (cytosol)
   Genes: WP_028875382.1

2. Adenosine 5'-phosphosulfate reductase; (APSR), EC 1.8.4.10
   Adenosine 5'-phosphosulfate + Reduced thioredoxin → AMP + 2 H+ + Sulfite + Oxidized thioredoxin  (cytosol)
   Genes: WP_028873749.1

3. Thiosulfate Reductase (TSULR3e), EC 2.8.1.3
   2 Reduced glutathione + Thiosulfate ⇌ Oxidized glutathione + Hydrogen sulfide + Sulfite  (cytosol)

Genes: WP_028875382.1, WP_028873749.1